Organism: Dactylellina haptotyla CBS 200.50. Proteins placed by automatic annotation (unreviewed entries).

Member: deoxyhypusine monooxygenase (EC 1.14.99.29). Genes: LIA1 (H072_10487, S7ZZ98)
  [eIF5A protein]-deoxyhypusine + AH2 + O2 = [eIF5A protein]-hypusine + A + H2O [RHEA:14101]

Pathway: eIF5A hypusination (protein modification) in Dactylellina haptotyla CBS 200.50.
